Organism: Shouchella lehensis G1. Proteins placed by automatic annotation (unreviewed entries).

Sub-pathway: menaquinol from 1,4-dihydroxy-2-naphthoate
Step 2 of 2: demethylmenaquinone methyltransferase (EC 2.1.1.163). Genes: menG (BleG1_2034, A0A060LWQ3)
  a 2-demethylmenaquinol + S-adenosyl-L-methionine = a menaquinol + S-adenosyl-L-homocysteine + H(+) [RHEA:42640]

Not placed at a step:
Member: futalosine hydrolase (EC 3.2.2.26). Genes: mqnB (BleG1_0976, A0A060M0K5)
  futalosine + H2O = dehypoxanthine futalosine + hypoxanthine [RHEA:25904]
Member: aminodeoxyfutalosine synthase (EC 2.5.1.120). Genes: mqnE (BleG1_2931, A0A060M0E7)
  3-[(1-carboxyvinyl)-oxy]benzoate + S-adenosyl-L-methionine + H2O = 6-amino-6-deoxyfutalosine + hydrogencarbonate + L-methionine + H(+) [RHEA:33075]
Member: cyclic dehypoxanthinyl futalosine synthase (EC 1.21.98.1). Genes: mqnC (BleG1_2692, A0A060LYJ9)
  dehypoxanthine futalosine + S-adenosyl-L-methionine = cyclic dehypoxanthinylfutalosinate + 5'-deoxyadenosine + L-methionine + H(+) [RHEA:33083]
Member: 5,8-dihydroxy-2-naphthoate synthase (EC 4.1.99.29). Genes: mqnD (BleG1_0977, A0A060LUY3)
  cyclic dehypoxanthinylfutalosinate = 1,4-dihydroxy-6-naphthoate + dihydroxyacetone [RHEA:33087]
Other members. Genes: BleG1_1265 (A0A060LZW7)

Pathway: menaquinone biosynthesis (quinol/quinone metabolism) in Shouchella lehensis G1.
